Siroheme biosynthesis in Micromonospora echinofusca

Class: Porphyrin-containing compound metabolism. Proteins placed by automatic annotation (unreviewed entries).

Sub-pathway: sirohydrochlorin from precorrin-2
Step 1 of 1: precorrin-2 dehydrogenase (EC 1.3.1.76). Genes: GA0070610_0821 (A0A1C5G424)
  precorrin-2 + NAD(+) = sirohydrochlorin + NADH + 2 H(+) [RHEA:15613]
